One subsystem of 76258.3 (emmamglass/ProbioticsAndWomensHealth), a genome-scale metabolic model of Vibrio rumoiensis: 8 reactions and 17 genes.
The model file names no subsystems; reactions are grouped by the subsystem or pathway that their identifiers have in BiGG, VMH, KEGG or MetaCyc, so a group may be only a fragment of its pathway.
Gene identifiers with a prefix, such as pat:Patl_0189, appear to be sequence matches in KEGG and can belong to other species.

reaction | equation | compartment | EC | gene rule | PMID
Nitrile aminohydrolase | R-CN + 2 H2O ⇌ Carboxylic acid + NH3 | cytosol | 3.5.5.1, 3.5.5.2, 3.5.5.5 | pat:Patl_0189 | -
ATP:carbamate phosphotransferase | Carbamate + ATP ⇌ ADP + Carbamoylphosphate | cytosol | 2.7.2.2 | haxi:HAALTHF_04080n or vta:A2644 or vpa:VP0471 | -
reduced ferredoxin:dinitrogen oxidoreductase (ATP-hydrolysing) | N2 + 16 H2O + 16 ATP + 8 Reducedferredoxin ⇌ H2 + 16 ADP + 16 Phosphate + 2 NH3 + 6 H+ + 8 Oxidizedferredoxin | cytosol | 1.18.6.1 | mvn:Mevan_1152 | -
Hydroxylamine Reductase (Nadh) | Hydroxylamine + NADH + 2 H+ → H2O + NAD + NH3 | cytosol | 1.7.1.10, 1.7.99.1 | vsh:BSZ05_20185 | -
ammonium-hydroxide:NADP+ oxidoreductase | Nitrite + 3 NADH + 4 H+ → NH4OH + H2O + 3 NAD | cytosol | 1.7.1.4 | vct:JV59_18595 or thap:FNC98_01530 or vpb:VPBB_A0899 or mmaa:FR932_05765 or aprs:BI364_15200 or vfl:AL536_11880 | -
ammonia:ferricytochrome-c oxidoreductase | 2 H2O + NH3 + 6 Cytochrome c3+ ⇌ 7 H+ + Nitrite + 6 Cytochrome c2+ | cytosol | 1.7.2.2 | pft:JBW_00800 or cjl:PJ17_07175 or prag:EKN56_20175 or cyo:CD187_22175 | -
Nitrite Reductase (No-Forming) | H+ + Nitrite + Cytochrome c2+ ⇌ NO + H2O + Cytochrome c3+ | cytosol | 1.7.2.1 | put:PT7_3282 | -
Nitric-Oxide:Oxidized Azurin Oxidoreductase | Oxidized azurin + H2O + NO ⇌ Reduced azurin + H+ + Nitrite | cytosol | 1.7.2.1 | put:PT7_3282 | -

Genes: pat:Patl_0189, vct:JV59_18595, thap:FNC98_01530, vpb:VPBB_A0899, mmaa:FR932_05765, aprs:BI364_15200, vfl:AL536_11880, haxi:HAALTHF_04080n, vta:A2644, vpa:VP0471, pft:JBW_00800, cjl:PJ17_07175, prag:EKN56_20175, cyo:CD187_22175, put:PT7_3282, mvn:Mevan_1152, vsh:BSZ05_20185

Subsystem: Nitrogen metabolism